Histidine biosynthesis in Mitsuaria 7

Genome GCF_001653795.1 (Betaproteobacteria); 5 of 11 orthologous groups present.

- HisI2, Phosphoribosyl-ATP pyrophosphohydrolase (COG0140; EC 3.6.1.31): ABE85_RS16215 (WP_231993310.1, 121 aa)
  1-(5-phospho-beta-D-ribosyl)-ATP + H2O = 1-(5-phospho-beta-D-ribosyl)-5'-AMP + diphosphate + H(+)
- HisI1, Phosphoribosyl-AMP cyclohydrolase (COG0139; EC 3.5.4.19): ABE85_RS16220 (WP_067276743.1, 130 aa)
  1-(5-phospho-beta-D-ribosyl)-5'-AMP + H2O = 1-(5-phospho-beta-D-ribosyl)-5-[(5-phospho-beta-D-ribosylamino)methylideneamino]imidazole-4-carboxamide
- HisF, Imidazole glycerol-phosphate, synthase subunit (COG0107; EC 4.3.2.10): ABE85_RS17650 (WP_067277490.1, 263 aa)
  5-[(5-phospho-1-deoxy-D-ribulos-1-ylimino)methylamino]-1-(5-phospho-beta-D-ribosyl)imidazole-4-carboxamide + L-glutamine = D-erythro-1-(imidazol-4-yl)glycerol 3-phosphate + 5-amino-1-(5-phospho-beta-D-ribosyl)imidazole-4-carboxamide + L-glutamate + H(+)
- HisH, Imidazole glycerol-phosphate synthase, glutamine amidotransferase subunit (COG0118; EC 4.3.2.10): ABE85_RS17645 (WP_067277487.1, 203 aa)
  5-[(5-phospho-1-deoxy-D-ribulos-1-ylimino)methylamino]-1-(5-phospho-beta-D-ribosyl)imidazole-4-carboxamide + L-glutamine = D-erythro-1-(imidazol-4-yl)glycerol 3-phosphate + 5-amino-1-(5-phospho-beta-D-ribosyl)imidazole-4-carboxamide + L-glutamate + H(+)
- HisB1/GmhB, Histidinol phosphatase, HAD superfamily (COG0241; EC 3.1.3.15): ABE85_RS28730 (WP_067272480.1, 268 aa)
  L-histidinol phosphate + H2O = L-histidinol + phosphate
Not found in this genome: PrsA (COG0462), HisG (COG0040), HisA (COG0106), HisB2 (COG0131), HIS2 (COG1387), HisD (COG0141)
